Glycine and Serine Metabolism in Enterovibrio pacificus CAIM 1920
Subsystem of EMBL GEMs Enterovibrio pacificus CAIM 1920, a genome-scale metabolic model of Enterovibrio pacificus CAIM 1920. It holds 10 reactions and 14 genes.
The model file names no subsystems; reactions are grouped by the subsystem or pathway that their identifiers have in BiGG, VMH, KEGG or MetaCyc, so a group may be only a fragment of its pathway.

reaction | equation | compartment | EC | gene rule | PMID
D-serine dehydrogenase | NADP+ + D-Serine <=> 2-Aminomalonate semialdehyde + H+ + NADPH | cytosol | - | WP_068902561.1 or WP_068903366.1 | -
L-serine dehydrogenase | NADP+ + L-Serine <=> 2-Aminomalonate semialdehyde + H+ + NADPH | cytosol | 1.1.1.276 | WP_068898857.1 or WP_068902561.1 or WP_068903366.1 | -
Glycerate kinase | ATP + (R)-Glycerate => D-Glycerate 2-phosphate + ADP + H+ | cytosol | 2.7.1.31 | WP_068903414.1 | -
Phosphoglycerate dehydrogenase | 3-Phospho-D-glycerate + NAD+ => 3-Phosphohydroxypyruvate + H+ + NADH | cytosol | 1.1.1.95 | WP_068904570.1 | -
Phosphoserine transaminase | 3-Phosphohydroxypyruvate + L-Glutamate => 2-Oxoglutarate + O-Phospho-L-serine | cytosol | 2.6.1.52 | WP_068900648.1 | -
Phosphoserine phosphatase (L-serine) | H2O + O-Phospho-L-serine => Phosphate + L-Serine | cytosol | 3.1.3.3 | WP_068901632.1 | -
Glycine hydroxymethyltransferase, reversible | L-Serine + 5,6,7,8-Tetrahydrofolate <=> Glycine + H2O + 5,10-Methylenetetrahydrofolate | cytosol | 2.1.2.1 | WP_068903126.1 or WP_068904678.1 | -
Glycine C-acetyltransferase | Acetyl-CoA + Glycine <=> L-2-Amino-3-oxobutanoate + CoA | cytosol | 2.3.1.37 | WP_068902993.1 | -
L-serine deaminase | L-Serine => Ammonium + Pyruvate | cytosol | 4.3.1.19 | WP_068903376.1 or WP_068903470.1 or WP_068904679.1 | -
L-threonine dehydrogenase | NAD+ + L-Threonine => L-2-Amino-3-oxobutanoate + H+ + NADH | cytosol | 1.1.1.103 | WP_068902991.1 | -

Genes: WP_068902561.1, WP_068903366.1, WP_068903126.1, WP_068904678.1, WP_068902993.1, WP_068903414.1, WP_068898857.1, WP_068904570.1, WP_068900648.1, WP_068901632.1, WP_068903376.1, WP_068903470.1, WP_068904679.1, WP_068902991.1